A KEGG organism pathway
Organism: Chthonomonas calidirosea (Prokaryotes > Bacteria > Armatimonadota > Chthonomonas)
Genes are placed on KEGG's reference pathway by orthology. The organism may not use every step.

Reaction sequence 1 (genes listed for only part of it)
1) Pyruvate => (R)-2-Methylmalate. Reaction R07399. No gene is listed for this step.
2) (R)-2-Methylmalate <=> 2-Methylmaleate. (R)-2-Methylmalate <=> 2-Methylmaleate + H2O (R03896, EC 4.2.1.35). Catalysed by 3-isopropylmalate/(R)-2-methylmalate dehydratase large subunit: CCALI_02739; 3-isopropylmalate/(R)-2-methylmalate dehydratase small subunit: CCALI_02738.
3) 2-Methylmaleate <=> D-erythro-3-Methylmalate. 2-Methylmaleate + H2O <=> D-erythro-3-Methylmalate (R03898, EC 4.2.1.35). Catalysed by 3-isopropylmalate/(R)-2-methylmalate dehydratase large subunit: CCALI_02739; 3-isopropylmalate/(R)-2-methylmalate dehydratase small subunit: CCALI_02738.
4) D-erythro-3-Methylmalate <=> 2-Oxobutanoate. 2-Oxobutanoate + CO2 + NADH + H+ <=> D-erythro-3-Methylmalate + NAD+ (R00994, EC 1.1.1.85). Catalysed by 3-isopropylmalate dehydrogenase: CCALI_01023.

Further reactions
- Pyruvate => (S)-2-Acetolactate. (S)-2-Acetolactate + CO2 <=> 2 Pyruvate (R00226, EC 2.2.1.6). Catalysed by acetolactate synthase I/II/III large subunit: CCALI_02922; acetolactate synthase I/III small subunit: CCALI_02924.
- Itaconate <=> Itaconyl-CoA. ATP + Itaconate + CoA <=> ADP + Orthophosphate + Itaconyl-CoA (R02404, EC 6.2.1.5). Catalysed by succinyl-CoA synthetase alpha subunit: CCALI_02842; succinyl-CoA synthetase beta subunit: CCALI_00651.

This pathway is C5-Branched dibasic acid metabolism - Chthonomonas calidirosea.
KEGG pathway ccz00660
Class: Metabolism > Carbohydrate metabolism
